Prephenate biosynthesis in Acinetobacter shaoyimingii

Class: Metabolic intermediate biosynthesis. Proteins placed by automatic annotation (unreviewed entries).

Sub-pathway: prephenate from chorismate
Step 1 of 1: chorismate mutase (EC 5.4.99.5); prephenate dehydratase (EC 4.2.1.51). Genes: pheA (G8E00_05695, A0A6G8RU39)
  chorismate = prephenate [RHEA:13897]
  prephenate + H(+) = 3-phenylpyruvate + CO2 + H2O [RHEA:21648]
